Glycosuria
Mus musculus, Rat Genome Database disease ontology annotations

The appearance of an abnormally large amount of GLUCOSE in the urine, such as more than 500 mg/day in adults. It can be due to HYPERGLYCEMIA or genetic defects in renal reabsorption (RENAL GLYCOSURIA).

Identifier: DOID:9003426
Synonyms: glucosuria
Parent terms: is a glucose metabolism disease; is a Urination Disorders
Child terms with annotated genes: renal glycosuria (5)
Evidence codes: ISO sequence orthology

Genes annotated directly (6):
- Dnmt3a (DNA methyltransferase 3A): ISO from ClinVar PMID:25741868
- Gatm (glycine amidinotransferase (L-arginine:glycine amidinotransferase)): ISO from ClinVar PMID:25741868
- Lama5 (laminin, alpha 5): ISO from ClinVar
- Ryr1 (ryanodine receptor 1, skeletal muscle): ISO from ClinVar PMID:10051009
- Scn9a (sodium channel, voltage-gated, type IX, alpha): ISO from ClinVar PMID:19763161
- Slc5a2 (solute carrier family 5 (sodium/glucose cotransporter), member 2): ISO from ClinVar PMID:14569097

Further genes annotated to more specific terms (4):
Hnrnpf Slc16a12 Slc5a1 Slitrk2
